Organism: Calotropis gigantea
Source: CgiganteaCyc enzyme list, placed on PMN pathways by enzyme name (computationally predicted pathway/genome database)

Steps:
1. pyruvate + L-glutamate <=> L-alanine + 2-oxoglutarate (EC 2.6.1.2)
   no enzyme is linked to this step in the database
   follows step 3
2. L-alanine => L-alanine [out]
   no enzyme is linked to this step in the database
3. 2-oxoglutarate + L-alanine <=> L-glutamate + pyruvate (EC 2.6.1.2)
   no enzyme is linked to this step in the database
   follows step 1
4. pyruvate + phosphate + ATP <=> H+ + phosphoenolpyruvate + AMP + diphosphate (EC 2.7.9.1)
   enzyme: pyruvate phosphate dikinase, encoded by CAL_G016399
5. phosphoenolpyruvate => phosphoenolpyruvate [out]
   no enzyme is linked to this step in the database
6. phosphoenolpyruvate + hydrogen carbonate => phosphate + oxaloacetate (EC 4.1.1.31)
   enzyme: phosphoenolpyruvate carboxylase, encoded by CAL_G014495, CAL_G012093, CAL_G009321
   follows step 4
7. oxaloacetate + L-glutamate <=> L-aspartate + 2-oxoglutarate (EC 2.6.1.1)
   enzyme: aspartate transaminase, encoded by CAL_G018733, CAL_G011365, CAL_G011364, CAL_G011493, CAL_G000709, CAL_G014735, CAL_G002745
   follows step 9
8. L-aspartate => L-aspartate [out]
   no enzyme is linked to this step in the database
9. L-aspartate + 2-oxoglutarate <=> L-glutamate + oxaloacetate (EC 2.6.1.1)
   no enzyme is linked to this step in the database
   follows step 7
10. H+ + NADPH + oxaloacetate <=> (S)-malate + NADP+ (EC 1.1.1.82)
   enzyme: malate dehydrogenase (NADP), encoded by CAL_G000665, CAL_G010153, CAL_G006579, CAL_G010617
   follows step 6
11. (S)-malate => (S)-malate [out]
   no enzyme is linked to this step in the database
12. (S)-malate + NADP+ => pyruvate + CO2 + NADPH (EC 1.1.1.40)
   enzyme: malate dehydrogenase, encoded by CAL_G000665, CAL_G006409, CAL_G012341, CAL_G007110, CAL_G010153, CAL_G014110, CAL_G005998, CAL_G015683, CAL_G006579, CAL_G010617
   follows step 10
13. oxaloacetate + ATP <=> CO2 + phosphoenolpyruvate + ADP (EC 4.1.1.49)
   enzyme: phosphoenolpyruvate carboxykinase (ATP), encoded by CAL_G005991, CAL_G014912, CAL_G007967, CAL_G007966
   follows step 9, 6
14. CO2 + H2O <=> hydrogen carbonate + H+ (EC 4.2.1.1)
   enzyme: carbonic anhydrase, encoded by CAL_G012549, CAL_G000084, CAL_G000480, CAL_G003776, CAL_G001991, CAL_G000479, CAL_G000901, CAL_G012550, CAL_G012398, CAL_G016771
   follows step 12

Genes (35): CAL_G016399, CAL_G014495, CAL_G012093, CAL_G009321, CAL_G018733, CAL_G011365, CAL_G011364, CAL_G011493, CAL_G000709, CAL_G014735, CAL_G002745, CAL_G000665, CAL_G010153, CAL_G006579, CAL_G010617, CAL_G006409, CAL_G012341, CAL_G007110, CAL_G014110, CAL_G005998, CAL_G015683, CAL_G005991, CAL_G014912, CAL_G007967, CAL_G007966, CAL_G012549, CAL_G000084, CAL_G000480, CAL_G003776, CAL_G001991, CAL_G000479, CAL_G000901, CAL_G012550, CAL_G012398, CAL_G016771

Pathway name: C4 photosynthetic carbon assimilation cycle, PEPCK type

Identifier: PWY-7117
Synonyms: C4 photosynthesis, PEPCK type
Pathway class: Photosynthesis
Expected taxonomic range: Magnoliopsida; Poaceae
Expected taxonomic range: Poaceae
References: PMID 17337522, 8215437, 20188622

Summary (from the reference record of this pathway):
RUBISCO (ribulose bisphosphate carboxylase/oxygenase) has both carboxylase (photosynthetic CO2 fixation) and oxygenase (photorespiration) activities. The carboxylase activity requires high CO2/O2 ratio to fix CO2, whereas the oxygenase activity acts at a decreased CO2/O2 ratio. At the time when RUBISCO first evolved, atmospheric CO2 concentration was very high and favored its carboxylase activity. However, later in evolution, atmospheric O2 began to rise and RUBISCO's oxygenase activity increased while carboxylase activity decreased. At current CO2 levels, photorespiration can reduce photosynthesis by more than 40%. C4 plants have evolved to respond to lowered CO2 level. The C4 photosynthetic carbon assimilation cycle depends on a specific Kranz anatomy to transport CO2 from the mesophyll cells to bundle sheath cells via C4 acids. Once inside the bundle sheath cells, CO2 is released from the C4 acids and thus generates a much higher concentration of CO2 to achieve a suppression of photorespiration and maximization of photosynthesis. There are at least three variations of the C4 photosynthetic carbon assimilation cycle in plants, namely the NADP-ME, NAD-ME, or PEPCK type. The major difference between the NADP- and NAD-ME types is the cosubstrate (NADP v.s. NAD) used by the malic enzyme that releases CO2 from malate. The PEPCK type employs a phosphoenolpyruvate carboxykinase to release CO2 from the C4 acid oxaloacetate (OAA). Depicted here is the PEPCK (phosphoenolpyruvate carboxykinase) variant. Note that the pathway spans two cell types, mesophyll and bundle sheath. The initial CO2 fixation occurs in the mesophyll cells in the form of OAA which is subsequently converted to aspartate. Aspartate enters the bundle sheath cells and is converted to back to OAA. Inside the bundle sheathe cells CO2 is released from OAA by PEPCK. Pyruvate reenters the mesophyll cells and replenishes phosphoenolpyruvate. While not all OAAs initially formed in the mesophyll cells following carbon fixation are converted to aspartate. Some are converted to malate. Malate enters the bundle sheath cells and releases CO2 by a malic enzyme, similar to the NAD-ME C4 pathway. The major reason for a NAD-ME portion of C4 pathway in the PEPCK type is to provide NADH in the bundle sheath cells [PMID 20188622]. NADH can be used for the production of ATP that is required to drive the PEPCK reaction.
